Urea degradation in Adhaeribacter swui

Class: Nitrogen metabolism. Proteins placed by automatic annotation (unreviewed entries).

Sub-pathway: CO(2) and NH(3) from urea (urease route)
Step 1 of 1: urease (EC 3.5.1.5). Genes: ureC (HUW51_22355, A0A7G7GDT7), ureB (HUW51_22360, A0A7G7GDT8), ureA (HUW51_22365, A0A7G7GDT9)
  urea + 2 H2O + H(+) = hydrogencarbonate + 2 NH4(+) [RHEA:20557]
